Pentose phosphate pathway in Clostridium kluyveri DSM 555
Subsystem of EMBL GEMs Clostridium kluyveri DSM 555, a genome-scale metabolic model of Clostridium kluyveri DSM 555. It holds 8 reactions and 7 genes.
The model file names no subsystems; reactions are grouped by the subsystem or pathway that their identifiers have in BiGG, VMH, KEGG or MetaCyc, so a group may be only a fragment of its pathway.

1. Glucose 6 phosphate isomerase (G6PI), EC 5.3.1.9
   D-Glucose 6-phosphate ⇌ Beta D glucose 6 phosphate  (cytosol)
   Genes: WP_012103813.1

2. Ribose-5-phosphate isomerase (RPI), EC 5.3.1.6
   Alpha-D-Ribose 5-phosphate ⇌ D-Ribulose 5-phosphate  (cytosol)
   Genes: WP_012104021.1

3. Ribulose 5-phosphate 3-epimerase (RPE), EC 5.1.3.1
   D-Ribulose 5-phosphate ⇌ D-Xylulose 5-phosphate  (cytosol)
   Genes: WP_012101766.1

4. Transketolase (TKT1), EC 2.2.1.1
   Alpha-D-Ribose 5-phosphate + D-Xylulose 5-phosphate ⇌ Glyceraldehyde 3-phosphate + Sedoheptulose 7-phosphate  (cytosol)
   Genes: WP_012103900.1 and WP_012103901.1

5. Transaldolase (TALA), EC 2.2.1.2
   Glyceraldehyde 3-phosphate + Sedoheptulose 7-phosphate ⇌ D-Erythrose 4-phosphate + D-Fructose 6-phosphate  (cytosol)
   Genes: WP_012101370.1

6. Sedoheptulose 1,7-bisphosphate D-glyceraldehyde-3-phosphate-lyase (FBA3), EC 4.1.2.13
   Sedoheptulose 1,7-bisphosphate ⇌ Dihydroxyacetone phosphate + D-Erythrose 4-phosphate  (cytosol)

7. Transketolase (TKT2), EC 2.2.1.1
   D-Erythrose 4-phosphate + D-Xylulose 5-phosphate ⇌ D-Fructose 6-phosphate + Glyceraldehyde 3-phosphate  (cytosol)
   Genes: WP_012103900.1 and WP_012103901.1

8. Phosphofructokinase (s7p) (PFK_3), EC 2.7.1.11
   ATP + Sedoheptulose 7-phosphate → ADP + H+ + Sedoheptulose 1,7-bisphosphate  (cytosol)
   Genes: WP_012103881.1